NAD(+) biosynthesis in Mycobacterium kumamotonense

Class: Cofactor biosynthesis. Proteins placed by automatic annotation (unreviewed entries).

Sub-pathway: iminoaspartate from L-aspartate (oxidase route)
Step 1 of 1: L-aspartate oxidase (EC 1.4.3.16). Genes: ACT18_14695 (A0A1B8SE15)
  L-aspartate + O2 = iminosuccinate + H2O2 [RHEA:25876]

Sub-pathway: nicotinate D-ribonucleotide from nicotinate
Step 1 of 1: nicotinate phosphoribosyltransferase (EC 6.3.4.21). Genes: ACT18_17230 (A0A1B8SCV2)
  5-phospho-alpha-D-ribose 1-diphosphate + nicotinate + ATP + H2O = nicotinate beta-D-ribonucleotide + ADP + phosphate + diphosphate [RHEA:36163]

Sub-pathway: quinolinate from iminoaspartate
Step 1 of 1: quinolinate synthase (EC 2.5.1.72). Genes: nadA (ACT18_14700, A0A1B8SE52)
  iminosuccinate + dihydroxyacetone phosphate = quinolinate + phosphate + 2 H2O + H(+) [RHEA:25888]

Sub-pathway: nicotinate D-ribonucleotide from quinolinate
Step 1 of 1: nicotinate-nucleotide diphosphorylase (carboxylating) (EC 2.4.2.19). Genes: ACT18_14690 (A0A1B8SE39)
  nicotinate beta-D-ribonucleotide + CO2 + diphosphate = quinolinate + 5-phospho-alpha-D-ribose 1-diphosphate + 2 H(+) [RHEA:12733]

Sub-pathway: deamido-NAD(+) from nicotinate D-ribonucleotide
Step 1 of 1: nicotinate-nucleotide adenylyltransferase (EC 2.7.7.18). Genes: nadD (ACT18_21570, A0A1B8SAE4)
  nicotinate beta-D-ribonucleotide + ATP + H(+) = deamido-NAD(+) + diphosphate [RHEA:22860]

Sub-pathway: NAD(+) from deamido-NAD(+) (L-Gln route)
Step 1 of 1: NAD(+) synthase (glutamine-hydrolyzing) (EC 6.3.5.1). Genes: nadE (ACT18_12170, A0A1B8SFP1)
  deamido-NAD(+) + L-glutamine + ATP + H2O = L-glutamate + AMP + diphosphate + NAD(+) + H(+) [RHEA:24384]
